A KEGG organism pathway
Organism: Kwoniella shandongensis (Eukaryotes > Fungi > Basidiomycetes > Tremellomycetes)
Genes are placed on KEGG's reference pathway by orthology. The organism may not use every step.
Only part of this genome's gene assignments is listed here.

## Genes
* CI109_103922 (43590916): ATP-binding cassette, subfamily B (MDR/TAP), member 10 [K05657]
* CI109_105045 (43589654): ATP-binding cassette, subfamily B (MDR/TAP), member 1 [K05658; EC 7.6.2.2]
* CI109_104839 (43591467): ATP-binding cassette, subfamily B (MDR/TAP), member 7 [K05662]
* CI109_102593 (43590470): ATP-binding cassette, subfamily C (CFTR/MRP), member 1 [K05665; EC 7.6.2.3]
* CI109_102964 (43585453): ATP-binding cassette, subfamily G (WHITE), member 2 [K05681]
* CI109_106364 (43591222): ATP-binding cassette, subfamily G (WHITE), member 2 [K05681]
* CI109_104404 (43589495): ATP-binding cassette, subfamily G (WHITE), member 2, PDR [K08711]
* CI109_105033 (43589666): ATP-binding cassette, subfamily G (WHITE), member 2, PDR [K08711]
* CI109_106681 (43591710): ATP-binding cassette, subfamily G (WHITE), member 2, PDR [K08711]
* CI109_105900 (43591961): ATP-binding cassette, subfamily G (WHITE), member 2, PDR [K08711]

The pathway described above: ABC transporters - Kwoniella shandongensis
KEGG pathway ksn02010
Class: Environmental Information Processing > Membrane transport

The ATP-binding cassette (ABC) transporters form one of the largest known protein families, and are widespread in bacteria, archaea, and eukaryotes. They couple ATP hydrolysis to active transport of a wide variety of substrates such as ions, sugars, lipids, sterols, peptides, proteins, and drugs. The structure of a prokaryotic ABC transporter usually consists of three components; typically two integral membrane proteins each having six transmembrane segments, two peripheral proteins that bind and hydrolyze ATP, and a periplasmic (or lipoprotein) substrate-binding protein. Many of the genes for the three components form operons as in fact observed in many bacterial and archaeal genomes. On the other hand, in a typical eukaryotic ABC transporter, the membrane spanning protein and the ATP-binding protein are fused, forming a multi-domain protein with the membrane-spanning domain (MSD) and the nucleotide-binding domain (NBD).
